XMP biosynthesis via de novo pathway in Serendipita indica DSM 11827

Class: Purine metabolism. Proteins placed by automatic annotation (unreviewed entries).

Sub-pathway: XMP from IMP
Step 1 of 1: IMP dehydrogenase (EC 1.1.1.205). Genes: PIIN_09886 (G4TX47)
  IMP + NAD(+) + H2O = XMP + NADH + H(+) [RHEA:11708]
